A KEGG organism pathway
Organism: Botrytis cinerea (gray mold) (Eukaryotes > Fungi > Ascomycetes > Leotiomycetes)
The steps and any description are KEGG's general ones. This genome's genes are matched to them by orthology.

## Reactions
  ent-Kaurene => Kaur-16-en-18-ol. ent-Kaurene + [Reduced NADPH---hemoprotein reductase] + Oxygen <=> Kaur-16-en-18-ol + [Oxidized NADPH---hemoprotein reductase] + H2O (R06291, EC 1.14.14.86). Catalysed by ent-kaurene oxidase: BCIN_01g04880.
  Kaur-16-en-18-ol => Kaur-16-en-18-al. Kaur-16-en-18-ol + [Reduced NADPH---hemoprotein reductase] + Oxygen <=> Kaur-16-en-18-al + [Oxidized NADPH---hemoprotein reductase] + 2 H2O (R06292, EC 1.14.14.86). Catalysed by ent-kaurene oxidase: BCIN_01g04880.
  Kaur-16-en-18-al => Kaur-16-en-18-oic acid. Kaur-16-en-18-al + [Reduced NADPH---hemoprotein reductase] + Oxygen <=> Kaur-16-en-18-oic acid + [Oxidized NADPH---hemoprotein reductase] + H2O (R06293, EC 1.14.14.86). Catalysed by ent-kaurene oxidase: BCIN_01g04880.

This pathway is Diterpenoid biosynthesis - Botrytis cinerea (gray mold).
KEGG pathway bfu00904
Class: Metabolism > Metabolism of terpenoids and polyketides
